Ureide biosynthesis

Organism: Oryza barthii
Source: Plant Reactome R-OBA-1119407; GO: ureide biosynthetic process (GO:0010137)

Inferred computationally, by protein orthology, from the curated rice pathway; names of forms and residue numbers follow that pathway's proteins.

Part of: Nucleotide metabolism

Steps, following the curated links (steps without a link are placed after those that make their inputs):

Reaction 1: Xanthine dehydrogenase
Reaction: H2O + NAD+ [cytosol] + xanthine [cytosol] → H+ [cytosol] + NADH [cytosol] + urate [cytosol]
Enzyme or catalyst: OBART03G22240 [cytosol], xanthine dehydrogenase activity (EC 1.17.1.4)
Where:
  xanthine = 9H-xanthine
  urate = 7,9-dihydro-1H-purine-2,6,8(3H)-trione
Next: step 2

Reaction 2: Urate oxidase
Reaction: H2O + O2 + urate [peroxisomal matrix] → 5-hydroxyisouric acid [peroxisomal matrix] + H2O2 [peroxisomal matrix]
Enzyme or catalyst: OBART01G38340 [peroxisomal matrix], urate oxidase activity (EC 1.7.3.3)
Next: step 3

Reaction 3: Hydroxyisourate hydrolase
Reaction: H2O + 5-hydroxyisouric acid [peroxisomal matrix] → 5-hydroxy-2-oxo-4-ureido-2,5-dihydro-1H imidazole-5-carboxylate [peroxisomal matrix]
Enzyme or catalyst: OBART03G20060 [peroxisomal matrix], hydroxyisourate hydrolase activity (EC 3.5.2.17)

Reaction 4: IMP dehydrogenase
Reaction: H2O + NAD+ [plastid stroma] + IMP [plastid stroma] → NADH [plastid stroma] + XMP [plastid stroma]
Enzyme or catalyst: CBS domain containing protein [plastid], IMP dehydrogenase activity (EC 1.1.1.205)
Where:
  XMP = 5'-xanthylate(2-)
  CBS domain containing protein = any of OBART01G44640, OBART12G04230, OBART11G04430

Members (6): OBART01G38340, OBART01G44640, OBART03G20060, OBART03G22240, OBART11G04430, OBART12G04230